DNA replication in Acinetobacter pragensis

Class: Genetic information processing. Proteins placed by automatic annotation (unreviewed entries).

Member: ribonucleoside-diphosphate reductase (EC 1.17.4.1). Genes: AZH43_00440 (A0A151Y6D9)
  a 2'-deoxyribonucleoside 5'-diphosphate + [thioredoxin]-disulfide + H2O = a ribonucleoside 5'-diphosphate + [thioredoxin]-dithiol [RHEA:23252]
Other members. Genes: AZH43_00435 (A0A151Y6F2)
